AGORA2 Klebsiella sp 1 1 55: Unassigned
Organism: Klebsiella sp 1 1 55
6 reactions and 8 genes.
Reactions are grouped by the subsystem they have in other AGORA2 strains.

1. Oxaloacetate Decarboxylase, EC 1.1.1.38, 1.1.1.40, 4.1.1.-, 4.1.1.3
   H+ + Oxaloacetate → CO2 + Pyruvate  (cytoplasm)
   Genes: 469608.3.peg.2899 and 469608.3.peg.2900 and 469608.3.peg.2902

2. Propanoate:CoA ligase (AMP-forming) irreversible
   ATP + H+ + Propionate → Propinol adenylate + Diphosphate  (cytoplasm)
   Genes: 469608.3.peg.4165

3. Propinol Adenylate:Coa Ligase (AMP-Forming) Ec:6.2.1.17 Ec:6.2.1.1
   Propinol adenylate + CoA ⇌ AMP + H+ + Propanoyl-CoA  (cytoplasm)
   Genes: 469608.3.peg.4165

4. ATP:(R)-Glycerate 3-Phosphotransferase Ec:2.7.1.31
   ATP + D-glycerate → 3-Phospho-D-glycerate + ADP + H+  (cytoplasm)
   Genes: 469608.3.peg.3056 or 469608.3.peg.4760

5. Isocitrate:NADP+ Oxidoreductase (Decarboxylating) Ec:1.1.1.42
   Isocitrate + NADP+ ⇌ oxalatosuccinate(3-) + H+ + NADPH  (cytoplasm)
   Genes: 469608.3.peg.2292 or 469608.3.peg.4711

6. Oxalosuccinate:NADP+ Oxidoreductase (Decarboxylating) Ec:1.1.1.42
   oxalatosuccinate(3-) + H+ → 2-Oxoglutarate + CO2  (cytoplasm)
   Genes: 469608.3.peg.2292 or 469608.3.peg.4711

Genes: 469608.3.peg.2899, 469608.3.peg.2900, 469608.3.peg.2902, 469608.3.peg.2292, 469608.3.peg.4711, 469608.3.peg.4165, 469608.3.peg.3056, 469608.3.peg.4760